Organism: Paramesorhizobium deserti. Proteins placed by automatic annotation (unreviewed entries).

Other members. Genes: efp (ATN84_15210, A0A135HSR9)

Pathway: polypeptide chain elongation (protein biosynthesis) in Paramesorhizobium deserti.
